Organism: Homo sapiens

Predicted complexes listed under this subunit:
1. [this subunit], SLC38A12, FNDC4, CHODL [hu.MAP3]

Subunit: MT-ND2